Organism: Nitrosomonas cryotolerans ATCC 49181. Proteins placed by automatic annotation (unreviewed entries).

Sub-pathway: thiamine phosphate from 4-amino-2-methyl-5-diphosphomethylpyrimidine and 4-methyl-5-(2-phosphoethyl)-thiazole
Step 1 of 1: thiamine phosphate synthase (EC 2.5.1.3). Genes: thiE (SAMN02743940_2387, A0A1N6J847)
  2-[(2R,5Z)-2-carboxy-4-methylthiazol-5(2H)-ylidene]ethyl phosphate + 4-amino-2-methyl-5-(diphosphooxymethyl)pyrimidine + 2 H(+) = thiamine phosphate + CO2 + diphosphate [RHEA:47844]
  4-methyl-5-(2-phosphooxyethyl)-thiazole + 4-amino-2-methyl-5-(diphosphooxymethyl)pyrimidine + H(+) = thiamine phosphate + diphosphate [RHEA:22328]
  2-(2-carboxy-4-methylthiazol-5-yl)ethyl phosphate + 4-amino-2-methyl-5-(diphosphooxymethyl)pyrimidine + 2 H(+) = thiamine phosphate + CO2 + diphosphate [RHEA:47848]

Sub-pathway: thiamine diphosphate from thiamine phosphate
Step 1 of 1: thiamine-phosphate kinase (EC 2.7.4.16). Genes: thiL (SAMN02743940_0796, A0A1N6GP09)
  thiamine phosphate + ATP = thiamine diphosphate + ADP [RHEA:15913]

Not placed at a step:
Member: phosphomethylpyrimidine synthase (EC 4.1.99.17). Genes: thiC (SAMN02743940_0070, A0A1N6F3F0)
  5-amino-1-(5-phospho-beta-D-ribosyl)imidazole + S-adenosyl-L-methionine = 4-amino-2-methyl-5-(phosphooxymethyl)pyrimidine + CO + 5'-deoxyadenosine + formate + L-methionine + 3 H(+) [RHEA:24840]
Member: thiazole synthase (EC 2.8.1.10). Genes: thiG (SAMN02743940_2345, A0A1N6J6S6)
  [ThiS sulfur-carrier protein]-C-terminal-Gly-aminoethanethioate + 2-iminoacetate + 1-deoxy-D-xylulose 5-phosphate = [ThiS sulfur-carrier protein]-C-terminal Gly-Gly + 2-[(2R,5Z)-2-carboxy-4-methylthiazol-5(2H)-ylidene]ethyl phosphate + 2 H2O + H(+) [RHEA:26297]
Other members. Genes: SAMN02743940_0273 (A0A1N6FJ53), SAMN02743940_2388 (A0A1N6J8H2)

Pathway: thiamine diphosphate biosynthesis (cofactor biosynthesis) in Nitrosomonas cryotolerans ATCC 49181.
